One subsystem of KBase model GCF_000007345.1, a genome-scale metabolic model of Methanosarcina acetivorans C2A: 12 reactions and 13 genes.
The model file names no subsystems; reactions are grouped by the subsystem or pathway that their identifiers have in BiGG, VMH, KEGG or MetaCyc, so a group may be only a fragment of its pathway.

1. acetyl-CoA:L-serine O-acetyltransferase, EC 2.3.1.30
   Acetyl-CoA + L-Serine → CoA + O-Acetyl-L-serine  (cytosol)
   Genes: MA_RS14240
   KEGG R00586

2. O3-acetyl-L-serine:hydrogen-sulfide 2-amino-2-carboxyethyltransferase, EC 2.5.1.47, 2.5.1.65
   H2S + O-Acetyl-L-serine → Acetate + L-Cysteine  (cytosol)
   Genes: cysK
   KEGG R00897

3. S-methyl-5'-thioadenosine:phosphate S-methyl-5-thio-alpha-D-ribosyl-transferase, EC 2.4.2.28
   Phosphate + 5-Methylthioadenosine ⇌ Adenine + methylthioribose-1-phosphate  (cytosol)
   Genes: mtnP
   KEGG R01402

4. 5-Methylthio-5-deoxy-D-ribose-1-phosphate ketol-isomerase, EC 5.3.1.23
   methylthioribose-1-phosphate ⇌ methylthioribulose-1-phosphate  (cytosol)
   Genes: MA_RS00390
   KEGG R04420

5. O4-succinyl-L-homoserine:hydrogen sulfide S-(3-amino-3-carboxypropyl)transferase, EC 2.5.1.-, 2.5.1.48
   H2S + O-Succinyl-L-homoserine → Succinate + Homocysteine  (cytosol)
   Genes: MA_RS14210
   KEGG R01288

6. 5-Methyltetrahydropteroyltri-L-glutamate:L-homocysteine S-methyltransferase, EC 2.1.1.14
   Homocysteine + 5-Methyltetrahydropteroyltri-L-glutamate ⇌ L-Methionine + Tetrahydropteroyltri-L-glutamate  (cytosol)
   Genes: MA_RS18535 and MA_RS00275 and MA_RS00270
   KEGG R04405

7. ATP:L-methionine S-adenosyltransferase, EC 2.5.1.6
   H2O + ATP + L-Methionine → Phosphate + PPi + S-Adenosyl-L-methionine + H+  (cytosol)
   Genes: MA_RS05000 and MA_RS01165
   KEGG R00177

8. L-methionine:oxidized-thioredoxin S-oxidoreductase, EC 1.8.4.13, 1.8.4.14
   H2O + L-Methionine + trdox ⇌ L-Methionine S-oxide + trdrd  (cytosol)
   Genes: msrA
   KEGG R02025

9. O-acetyl-L-homoserine acetate-lyase (L-homocysteine forming)
   H2S2O3 + O-Acetyl-L-homoserine + trdrd → Acetate + H+ + Sulfite + Homocysteine + trdox  (cytosol)
   Genes: MA_RS14210
   KEGG R02026

10. S-Adenosyl-L-homocysteine hydrolase, EC 3.3.1.1
   H2O + S-Adenosyl-homocysteine ⇌ Homocysteine + Adenosine  (cytosol)
   Genes: MA_RS06620
   KEGG R00192

11. Acetyl-CoA:L-homoserine O-acetyltransferase, EC 2.3.1.31
   Acetyl-CoA + L-Homoserine → CoA + O-Acetyl-L-homoserine  (cytosol)
   Genes: metX
   KEGG R01776

12. O-acetyl-L-homoserine:hydrogen sulfide S-(3-amino-3-carboxypropyl)transferase, EC 2.5.1.49, 4.2.99.10
   H2S + O-Acetyl-L-homoserine → Acetate + Homocysteine  (cytosol)
   Genes: MA_RS14210
   KEGG R01287

Genes: MA_RS14240, cysK, MA_RS00390, mtnP, MA_RS14210, MA_RS18535, MA_RS00275, MA_RS00270, MA_RS05000, MA_RS01165, msrA, metX, MA_RS06620

Subsystem: Cysteine and methionine metabolism